Organism: Rattus rattus
Source: Rat Genome Database Pathway Ontology annotations
Evidence codes: ISO sequence orthology

Genes annotated directly (13):
- Fzd6 (frizzled class receptor 6): ISO PMID:17226800
- Fzd3 (frizzled class receptor 3): ISO PMID:17226800
- Prickle1: ISO PMID:17226800
- Dvl2 (dishevelled segment polarity protein 2): ISO PMID:17226800
- Daam1 (dishevelled associated activator of morphogenesis 1): ISO PMID:17226800
- Rhoa (ras homolog family member A): ISO PMID:15637299
- Scrib: ISO PMID:17226800
- Vangl2: ISO PMID:17226800
- Ptk7 (protein tyrosine kinase 7 (inactive)): ISO PMID:17226800
- Wnt7b (Wnt family member 7B): ISO PMID:15608632; ISO PMID:18177422
- Dvl1 (dishevelled segment polarity protein 1): ISO PMID:15608632
- Rac1 (Rac family small GTPase 1): ISO PMID:15608632
- Celsr1 (cadherin EGF LAG seven-pass G-type receptor 1): ISO PMID:17226800

Pathway: Wnt signaling, the planar cell polarity pathway
The planar cell polarity (PCP) Wnt signaling pathway plays an essential role in morphogenesis through the regulation of tissues patterning.
Identifier: PW:0000200
Parent terms: is a Wnt signaling, non-canonical pathway
